Glycogen biosynthesis in Luteibacter rhizovicinus

Class: Glycan biosynthesis. Proteins placed by automatic annotation (unreviewed entries).

Other members. Genes: glgB (EC912_101318, A0A4R3YZI3)
